Glycerol degradation via glycerol kinase pathway in Commensalibacter intestini

Class: Polyol metabolism. Proteins placed by automatic annotation (unreviewed entries).

Sub-pathway: sn-glycerol 3-phosphate from glycerol
Step 1 of 1: glycerol kinase (EC 2.7.1.30). Genes: glpK (HK18_07485, A0A251ZVL4)
  glycerol + ATP = sn-glycerol 3-phosphate + ADP + H(+) [RHEA:21644]
